Vitamins and Cofactor Biosynthesis in Clostridium saccharolyticum An168
Subsystem of EMBL GEMs Clostridium saccharolyticum An168, a genome-scale metabolic model of Clostridium saccharolyticum An168. It holds 7 reactions and 5 genes.
The model file names no subsystems; reactions are grouped by the subsystem or pathway that their identifiers have in BiGG, VMH, KEGG or MetaCyc, so a group may be only a fragment of its pathway.

reaction | equation | compartment | EC | gene rule | PMID
ACPS: Acyl Carrier Protein Synthase | Coenzyme A + H2O → 2 H+ + Pantetheine 4'-phosphate + Adenosine 3',5'-bisphosphate | cytosol | 3.6.1.- | WP_087382621.1 | -
HMPK2: Hydroxymethylpyrimidine kinase (CTP) | 4-Amino-5-hydroxymethyl-2-methylpyrimidine + CTP → 4-Amino-2-methyl-5-phosphomethylpyrimidine + CDP + H+ | cytosol | - | WP_087384093.1 | -
HMPK3: Hydroxymethylpyrimidine kinase (UTP) | 4-Amino-5-hydroxymethyl-2-methylpyrimidine + UTP → 4-Amino-2-methyl-5-phosphomethylpyrimidine + H+ + UDP | cytosol | - | WP_087384093.1 | -
HMPK4: Hydroxymethylpyrimidine kinase (GTP) | 4-Amino-5-hydroxymethyl-2-methylpyrimidine + GTP → 4-Amino-2-methyl-5-phosphomethylpyrimidine + GDP + H+ | cytosol | - | WP_087384093.1 | -
PPNCL: Phosphopantothenate-cysteine ligase | D-4'-Phosphopantothenate + CTP + L-Cysteine → N-((R)-4-Phosphopantothenoyl)-L-cysteine + CDP + H+ + Phosphate | cytosol | 6.3.2.5 | WP_087383282.1 | -
CPPPGOAN2: Oxygen Independent coproporphyrinogen-III oxidase | 2 S-Adenosyl-L-methionine + Coproporphyrinogen III + 2 Nicotinamide adenine dinucleotide phosphate - reduced + 2 Ferredoxin (oxidized form 4:2) → 2 CO2 + 2 5'-Deoxyadenosine + 2 H+ + 2 L-Methionine + 2 Nicotinamide adenine dinucleotide phosphate + Protoporphyrinogen IX + 2 Ferredoxin (reduced form 4:2) | cytosol | - | WP_087381955.1 | -
MECDPDH4: 2C-methyl-D-erythritol 2,4 cyclodiphosphate dehydratase | 2-C-methyl-D-erythritol 2,4-cyclodiphosphate + H+ + Ferredoxin (reduced form 4:2) → 1-hydroxy-2-methyl-2-(E)-butenyl 4-diphosphate + H2O + Ferredoxin (oxidized form 4:2) | cytosol | - | WP_087384483.1 | -

Genes: WP_087382621.1, WP_087381955.1, WP_087384093.1, WP_087384483.1, WP_087383282.1